MapMan bin: External stimuli response > multi-stress > regulatory protein (TSPO)
Species: Ananas comosus
Database: MapMan bin assignment (PLAZA 5.0)
Identifier: 26.12.1
Parent bin: External stimuli response > multi-stress

Genes assigned to this bin (1):
- LOC109719645 (translocator protein homolog)
